MapMan bin: Phytohormone action > ethylene > perception and signal transduction > receptor regulatory factor (RTE/RTH)
Species: Tarenaya hassleriana
Database: MapMan bin assignment (PLAZA 5.0)
Identifier: 11.5.2.2
Parent bin: Phytohormone action > ethylene > perception and signal transduction

Genes assigned to this bin (2):
- THA.LOC104803795
- THA.LOC104821309
